N-acetylmuramate degradation in Paenalicyclobacillus macrosporangiidus

Class: Amino-sugar metabolism. Proteins placed by automatic annotation (unreviewed entries).

Member: N-acetylmuramic acid 6-phosphate etherase (EC 4.2.1.126). Genes: murQ (SAMN05421543_10286, A0A1I7G9F9)
  N-acetyl-D-muramate 6-phosphate + H2O = N-acetyl-D-glucosamine 6-phosphate + (R)-lactate [RHEA:26410]
